Photosynthesis - Cucurbita moschata (crookneck pumpkin)
KEGG pathway cmos00195
Organism: Cucurbita moschata (crookneck pumpkin) (Eukaryotes > Plants > Eudicots > Cucumber family)
The steps and any description are KEGG's general ones. This genome's genes are matched to them by orthology.
Class: Metabolism > Energy metabolism

Photosynthesis in green plants and specialized bacteria is the process of utilizing light energy to synthesize organic compounds from carbon dioxide and water. It consists of the light dependent part (light reaction) and the light independent part (dark reaction, carbon fixation). The light reaction takes place in thylakoid, a membrane-bound compartment inside chloroplasts and cyanobacteria. The light energy is used by photosystems I and II to generate proton motive force and reducing power (NADPH or NADH). The proton motive force is used by ATP synthase to generate ATP, essentially in the same way as the mitochondrial respiratory chain. The supplies of ATP and NAD(P)H are then used to fix carbon dioxide.

## Reactions
  Plastoquinone + H2O => Plastoquinol + Oxygen. 2 H2O + 2 Plastoquinone + 4 hn <=> Oxygen + 2 Plastoquinol (R09503, EC 1.10.3.9). Catalysed by photosystem II P680 reaction center D1 protein: psbA (36165057); photosystem II P680 reaction center D2 protein: psbD (36165080).
  Reduced plastocyanin + Oxidized ferredoxin => Oxidized plastocyanin + Reduced ferredoxin. Reduced plastocyanin + Oxidized ferredoxin + hn <=> Oxidized plastocyanin + Reduced ferredoxin (R09542, EC 1.97.1.12). Catalysed by photosystem I P700 chlorophyll a apoprotein A1: psaA (36165088); photosystem I P700 chlorophyll a apoprotein A2: psaB (36165087); photosystem I iron-sulfur center: psaC (36165166).

## Other genes on the map
  atpI (36165068): ATP synthase CF0 A subunit [K02108]
  111454265: F-type H+-transporting ATPase subunit b [K02109]
  atpF (36165066): ATP synthase CF0 B subunit [K02109]
  atpH (36165067): ATP synthase CF0 C subunit [K02110]
  atpA (36165065): ATP synthase CF1 alpha subunit [K02111; EC 7.1.2.2, 7.2.2.1]
  atpB (36165107): ATP synthase CF1 beta subunit [K02112; EC 7.1.2.2, 7.2.2.1]
  111432727: F-type H+-transporting ATPase subunit delta [K02113]
  111438422: F-type H+-transporting ATPase subunit delta [K02113]
  111441689: F-type H+-transporting ATPase subunit delta [K02113]
  atpE (36165106): ATP synthase CF1 epsilon subunit [K02114]
  111431710: F-type H+-transporting ATPase subunit gamma [K02115]
  111438451: F-type H+-transporting ATPase subunit gamma [K02115]
  111453360: F-type H+-transporting ATPase subunit gamma [K02115]
  petA (36165113): apocytochrome f [K02634]
  petB (36165132): cytochrome b6 [K02635]
  petD (36165133): cytochrome b6-f complex subunit 4 [K02637]
  111443648: plastocyanin [K02638]
  petG (36165119): cytochrome b6-f complex subunit 5 [K02640]
  111457171: photosystem I subunit III [K02694]
  psaI (36165110): photosystem I subunit VIII [K02696]
  psaJ (36165122): photosystem I subunit IX [K02697]
  psbB (36165128): photosystem II CP47 chlorophyll apoprotein [K02704]
  psbC (36165081): photosystem II CP43 chlorophyll apoprotein [K02705]
  psbE (36165117): photosystem II cytochrome b559 subunit alpha [K02707]
  psbF (36165116): photosystem II cytochrome b559 subunit beta [K02708]
  psbH (36165131): photosystem II PsbH protein [K02709]
  psbI (36165061): photosystem II PsbI protein [K02710]
  psbJ (36165114): photosystem II PsbJ protein [K02711]
  psbK (36165060): photosystem II PsbK protein [K02712]
  psbL (36165115): photosystem II PsbL protein [K02713]
  psbM (36165075): photosystem II PsbM protein [K02714]
  psbT (36165129): photosystem II PsbT protein [K02718]
  111458441: photosystem II PsbY protein [K02723]
  psbZ (36165083): photosystem II PsbZ protein [K02724]
  111437690: photosystem II 10kDa protein [K03541]
  petN (36165074): cytochrome b6-f complex subunit 8 [K03689]
  111433859: cytochrome c6 [K08906]
  111434359: photosystem I subunit PsaO [K14332]

## Modules complete in this genome
  F-type ATPase, prokaryotes and chloroplasts (M00157)
  Photosystem II (M00161)
